L-serine biosynthesis in Acinetobacter vivianii

Class: Amino-acid biosynthesis. Proteins placed by automatic annotation (unreviewed entries).

Sub-pathway: L-serine from 3-phospho-D-glycerate
Step 1 of 3: phosphoglycerate dehydrogenase (EC 1.1.1.95); 2-oxoglutarate reductase (EC 1.1.1.399). Genes: F892_03417 (N9PWR1)
  (2R)-3-phosphoglycerate + NAD(+) = 3-phosphooxypyruvate + NADH + H(+) [RHEA:12641]
  (R)-2-hydroxyglutarate + NAD(+) = 2-oxoglutarate + NADH + H(+) [RHEA:49612]
Step 2 of 3: phosphoserine transaminase (EC 2.6.1.52). Genes: serC (F892_01129, N9PW36)
  O-phospho-L-serine + 2-oxoglutarate = 3-phosphooxypyruvate + L-glutamate [RHEA:14329]
  4-(phosphooxy)-L-threonine + 2-oxoglutarate = (R)-3-hydroxy-2-oxo-4-phosphooxybutanoate + L-glutamate [RHEA:16573]
Step 3 of 3: phosphoserine phosphatase (EC 3.1.3.3). Genes: F892_03670 (N8WDF7)
  O-phospho-D-serine + H2O = D-serine + phosphate [RHEA:24873]
  O-phospho-L-serine + H2O = L-serine + phosphate [RHEA:21208]
